Organism: Physcomitrium patens
Source: MapMan bin assignment (MapMan 3, cosmoss V1.6)

Genes assigned to this bin (28):
Pp1s1_349V6.1, Pp1s66_87V6.1, Pp1s176_113V6.1, Pp1s188_107V6.1, Pp1s70_203V6.3, Pp1s70_203V6.2, Pp1s641_1V6.1, Pp1s256_11V6.1, Pp1s256_11V6.2, Pp1s325_68V6.1, Pp1s89_108V6.1, Pp1s66_90V6.1, Pp1s70_203V6.1, Pp1s68_240V6.1, Pp1s160_6V6.1, Pp1s176_88V6.2, Pp1s13_201V6.2, Pp1s176_88V6.1, Pp1s188_107V6.2, Pp1s96_165V6.1, Pp1s226_24V6.1, Pp1s198_135V6.1, Pp1s89_104V6.1, Pp1s176_113V6.2, Pp1s46_272V6.1,
Pp1s269_36V6.1, Pp1s13_201V6.1, Pp1s188_107V6.3

MapMan bin: RNA > regulation of transcription > MYB-related transcription factor family
Identifier: 27.3.26
Parent bin: RNA > regulation of transcription
